A KEGG organism pathway
Organism: Pimelobacter simplex (Prokaryotes > Bacteria > Actinomycetota > Pimelobacter)
Genes are placed on KEGG's reference pathway by orthology. The organism may not use every step.

Reaction sequence 1 (genes listed for only part of it):
Step 1: trans-Cinnamate => cis-3-(3-Carboxyethenyl)-3,5-cyclohexadiene-1,2-diol. trans-Cinnamate + Oxygen + NADH + H+ <=> cis-3-(3-Carboxyethenyl)-3,5-cyclohexadiene-1,2-diol + NAD+ (R06783, EC 1.14.12.19). Catalysed by 3-phenylpropionate/trans-cinnamate dioxygenase ferredoxin reductase component: KR76_26785; 3-phenylpropionate/trans-cinnamate dioxygenase ferredoxin component: KR76_13935.
Step 2: cis-3-(3-Carboxyethenyl)-3,5-cyclohexadiene-1,2-diol => trans-2,3-Dihydroxycinnamate. Reaction R06785. No gene is listed for this step.
Step 3: From the substrate of step 1: trans-Cinnamate => trans-3-Hydroxycinnamate. Reaction R06781. No gene is listed for this step.
Step 4: trans-3-Hydroxycinnamate => trans-2,3-Dihydroxycinnamate. Reaction R06787. No gene is listed for this step.
Step 5: trans-2,3-Dihydroxycinnamate => 2-Hydroxy-6-ketononatrienedioate. trans-2,3-Dihydroxycinnamate + Oxygen <=> 2-Hydroxy-6-ketononatrienedioate (R06788, EC 1.13.11.16). Catalysed by 2,3-dihydroxyphenylpropionate 1,2-dioxygenase: KR76_02285.
Step 6: 2-Hydroxy-6-ketononatrienedioate => 2-Hydroxy-2,4-pentadienoate. 2-Hydroxy-6-ketononatrienedioate + H2O <=> 2-Hydroxy-2,4-pentadienoate + Fumarate (R06789, EC 3.7.1.14). Catalysed by 2-hydroxy-6-oxonona-2,4-dienedioate hydrolase: KR76_02290.
Step 7: 2-Hydroxy-2,4-pentadienoate => 4-Hydroxy-2-oxopentanoate. 2-Hydroxy-2,4-pentadienoate + H2O <=> 4-Hydroxy-2-oxopentanoate (R02601, EC 4.2.1.80). Catalysed by 2-keto-4-pentenoate hydratase: KR76_14495, KR76_24180.
Step 8: 4-Hydroxy-2-oxopentanoate => Acetaldehyde. Reaction R00750. No gene is listed for this step.
Step 9: Acetaldehyde <=> Acetyl-CoA. Acetaldehyde + CoA + NAD+ <=> Acetyl-CoA + NADH + H+ (R00228, EC 1.2.1.10). Catalysed by acetaldehyde dehydrogenase: KR76_14490.

Further reactions:
* 2-(1,2-Epoxy-1,2-dihydrophenyl)acetyl-CoA <=> 2-Oxepin-2(3H)-ylideneacetyl-CoA (R09837, EC 5.3.3.18). Catalysed by 2-(1,2-epoxy-1,2-dihydrophenyl)acetyl-CoA isomerase: KR76_03105.
* 3-Oxo-5,6-dehydrosuberyl-CoA => 5-Carboxy-2-pentenoyl-CoA. 3-Oxo-5,6-dehydrosuberyl-CoA + CoA <=> 5-Carboxy-2-pentenoyl-CoA + Acetyl-CoA (R09839, EC 2.3.1.223). Catalysed by 2-(1,2-epoxy-1,2-dihydrophenyl)acetyl-CoA isomerase: KR76_03105.
* 5-Carboxy-2-pentenoyl-CoA => (3S)-3-Hydroxyadipyl-CoA. 5-Carboxy-2-pentenoyl-CoA + H2O <=> (3S)-3-Hydroxyadipyl-CoA (R06942, EC 4.2.1.17). Catalysed by enoyl-CoA hydratase: KR76_09330.
* 3-(2,3-Dihydroxyphenyl)propanoate => 2-Hydroxy-6-oxonona-2,4-diene-1,9-dioate. 3-(2,3-Dihydroxyphenyl)propanoate + Oxygen <=> 2-Hydroxy-6-oxonona-2,4-diene-1,9-dioate (R04376, EC 1.13.11.16). Catalysed by 2,3-dihydroxyphenylpropionate 1,2-dioxygenase: KR76_02285.
* 2-Hydroxy-6-oxonona-2,4-diene-1,9-dioate => Succinate + 2-Hydroxy-2,4-pentadienoate. 2-Hydroxy-2,4-pentadienoate + Succinate <=> 2-Hydroxy-6-oxonona-2,4-diene-1,9-dioate + H2O (R02603, EC 3.7.1.14). Catalysed by 2-hydroxy-6-oxonona-2,4-dienedioate hydrolase: KR76_02290.
* Phenylpropanoate => cis-3-(Carboxy-ethyl)-3,5-cyclo-hexadiene-1,2-diol. Phenylpropanoate + Oxygen + NADH + H+ <=> cis-3-(Carboxy-ethyl)-3,5-cyclo-hexadiene-1,2-diol + NAD+ (R06782, EC 1.14.12.19). Catalysed by 3-phenylpropionate/trans-cinnamate dioxygenase ferredoxin reductase component: KR76_26785; 3-phenylpropionate/trans-cinnamate dioxygenase ferredoxin component: KR76_13935.
* Phenylacetyl-CoA => Phenylacetic acid. Phenylacetyl-CoA + H2O <=> Phenylacetic acid + CoA (R09840, EC 3.1.2.-). Catalysed by acyl-CoA thioesterase: KR76_12770.
* D-Phenylalanine => Phenylpyruvate. D-Phenylalanine + H2O + Quinone <=> Phenylpyruvate + Ammonia + Hydroquinone (R01374, EC 1.4.5.1). Catalysed by D-amino-acid dehydrogenase: KR76_20960.
* Phenylpyruvate => 2-Hydroxyphenylacetate. Phenylpyruvate + Oxygen <=> 2-Hydroxyphenylacetate + CO2 (R01372, EC 1.13.11.27). Catalysed by 4-hydroxyphenylpyruvate dioxygenase: KR76_25000.
* 2-Phenylacetamide => Phenylacetic acid. 2-Phenylacetamide + H2O <=> Phenylacetic acid + Ammonia (R02540, EC 3.5.1.4). Catalysed by amidase: KR76_04415, KR76_07365, KR76_16340.
* L-Phenylalanine => 2-Phenylacetamide. L-Phenylalanine + Oxygen <=> 2-Phenylacetamide + CO2 (R00698, EC 1.11.1.21). Catalysed by catalase-peroxidase: KR76_17755.
* L-Phenylalanine => L-Tyrosine. Tetrahydrobiopterin + L-Phenylalanine + Oxygen <=> Dihydrobiopterin + L-Tyrosine + H2O (R01795, EC 1.14.16.1). Catalysed by phenylalanine-4-hydroxylase: KR76_09690.
* Phenylethyl alcohol <=> Phenylacetaldehyde. Phenylethyl alcohol + NAD+ <=> Phenylacetaldehyde + NADH + H+ (R02611, EC 1.1.1.90). Catalysed by aryl-alcohol dehydrogenase: KR76_10885.

This pathway is Phenylalanine metabolism - Pimelobacter simplex.
KEGG pathway psim00360
Class: Metabolism > Amino acid metabolism
